Organism: Rhizorhapis suberifaciens. Proteins placed by automatic annotation (unreviewed entries).

Sub-pathway: L-leucine from 3-methyl-2-oxobutanoate
Step 1 of 4: 2-isopropylmalate synthase (EC 2.3.3.13). Genes: leuA (HNQ99_002244, A0A840HWT3)
  3-methyl-2-oxobutanoate + acetyl-CoA + H2O = (2S)-2-isopropylmalate + CoA + H(+) [RHEA:21524]
Step 2 of 4: 3-isopropylmalate dehydratase (EC 4.2.1.33). Genes: leuD (HNQ99_001133, A0A840HTB3), leuC (HNQ99_001131, A0A840HTF3)
  (2R,3S)-3-isopropylmalate = (2S)-2-isopropylmalate [RHEA:32287]
Step 3 of 4: 3-isopropylmalate dehydrogenase (EC 1.1.1.85). Genes: leuB (HNQ99_002487, A0A840HVT2)
  (2R,3S)-3-isopropylmalate + NAD(+) = 4-methyl-2-oxopentanoate + CO2 + NADH [RHEA:32271]
Step 4 of 4: branched-chain-amino-acid transaminase (EC 2.6.1.42). Genes: ilvE (HNQ99_000623, A0A840HQY2)
  L-leucine + 2-oxoglutarate = 4-methyl-2-oxopentanoate + L-glutamate [RHEA:18321]
  L-isoleucine + 2-oxoglutarate = (S)-3-methyl-2-oxopentanoate + L-glutamate [RHEA:24801]
  L-valine + 2-oxoglutarate = 3-methyl-2-oxobutanoate + L-glutamate [RHEA:24813]

Pathway: L-leucine biosynthesis (amino-acid biosynthesis) in Rhizorhapis suberifaciens.
